Gut microbiome atlas model msp_1656: Transport
Organism: unclassified Lachnospiraceae (metagenomic species pangenome msp_1656)
152 reactions.
The model file names no subsystems; reactions are grouped by the subsystem or pathway that their identifiers have in BiGG, VMH, KEGG or MetaCyc, so a group may be only a fragment of its pathway.

1. t_Cl
   Cl- [boundary] <-> Cl- [cytosol]

2. t_Sulfate
   Sulfate [boundary] <-> Sulfate [cytosol]

3. t_Cu2+
   Cu2+ [boundary] <-> Cu2+ [cytosol]

4. t_Mg
   Mg [boundary] <-> Mg [cytosol]

5. t_Ca2+
   Ca2+ [boundary] <-> Ca2+ [cytosol]

6. t_NH3
   NH3 [boundary] <-> NH3 [cytosol]

7. t_H2O
   H2O [boundary] <-> H2O [cytosol]

8. t_Biomass
   Biomass [boundary] <-> Biomass [cytosol]

9. t_Ethanol
   Ethanol [boundary] <-> Ethanol [cytosol]

10. t_Formate
   Formate [boundary] <-> Formate [cytosol]

11. t_H2
   H2 [boundary] <-> H2 [cytosol]

12. t_L-Lactate
   L-Lactate [boundary] <-> L-Lactate [cytosol]

13. t_Nitrite
   Nitrite [boundary] <-> Nitrite [cytosol]

14. t_Phosphate
   Phosphate [boundary] <-> Phosphate [cytosol]

15. t_Propionate
   Propionate [boundary] <-> Propionate [cytosol]

16. t_O2
   O2 [boundary] <-> O2 [cytosol]

17. t_D-Glucose
   D-Glucose [boundary] <-> D-Glucose [cytosol]

18. t_CO2
   CO2 [boundary] <-> CO2 [cytosol]

19. t_Acetate
   Acetate [boundary] <-> Acetate [cytosol]

20. t_Succinate
   Succinate [boundary] <-> Succinate [cytosol]

21. t_(S,S)-2,3-Butanediol
   (S,S)-2,3-Butanediol [boundary] <-> (S,S)-2,3-Butanediol [cytosol]

22. t_BDOH
   BDOH [boundary] <-> BDOH [cytosol]

23. t_H2S
   H2S [boundary] <-> H2S [cytosol]

24. t_Fe2
   Fe2+ [boundary] <-> Fe2+ [cytosol]

25. t_fe3
   fe3 [boundary] <-> fe3 [cytosol]

26. t_Acetaldehyde
   Acetaldehyde [boundary] <-> Acetaldehyde [cytosol]

27. t_Adenosine
   Adenosine [boundary] <-> Adenosine [cytosol]

28. t_AMP
   AMP [boundary] <-> AMP [cytosol]

29. t_Amylotriose
   Amylotriose [boundary] <-> Amylotriose [cytosol]

30. t_BIOT
   BIOT [boundary] <-> BIOT [cytosol]

31. t_Choline
   Choline [boundary] <-> Choline [cytosol]

32. t_Cytidine
   Cytidine [boundary] <-> Cytidine [cytosol]

33. t_Cytosine
   Cytosine [boundary] <-> Cytosine [cytosol]

34. t_DAlanine
   D-Alanine [boundary] <-> D-Alanine [cytosol]

35. t_Deoxyadenosine
   Deoxyadenosine [boundary] <-> Deoxyadenosine [cytosol]

36. t_Deoxyguanosine
   Deoxyguanosine [boundary] <-> Deoxyguanosine [cytosol]

37. t_Deoxyinosine
   Deoxyinosine [boundary] <-> Deoxyinosine [cytosol]

38. t_Deoxyuridine
   Deoxyuridine [boundary] <-> Deoxyuridine [cytosol]

39. t_DRibose
   D-Ribose [boundary] <-> D-Ribose [cytosol]

40. t_DSerine
   D-Serine [boundary] <-> D-Serine [cytosol]

41. t_Glycerol
   Glycerol [boundary] <-> Glycerol [cytosol]

42. t_GSH
   GSH [boundary] <-> GSH [cytosol]

43. t_Guanine
   Guanine [boundary] <-> Guanine [cytosol]

44. t_H2S2O3
   H2S2O3 [boundary] <-> H2S2O3 [cytosol]

45. t_Heme
   Heme [boundary] <-> Heme [cytosol]

46. t_Homocysteine
   Homocysteine [boundary] <-> Homocysteine [cytosol]

47. t_HYXN
   HYXN [boundary] <-> HYXN [cytosol]

48. t_Inosine
   Inosine [boundary] <-> Inosine [cytosol]

49. t_LACT
   LACT [boundary] <-> LACT [cytosol]

50. t_LAlanine
   L-Alanine [boundary] <-> L-Alanine [cytosol]

51. t_LArginine
   L-Arginine [boundary] <-> L-Arginine [cytosol]

52. t_LAsparagine
   L-Asparagine [boundary] <-> L-Asparagine [cytosol]

53. t_LAspartate
   L-Aspartate [boundary] <-> L-Aspartate [cytosol]

54. t_LCysteine
   L-Cysteine [boundary] <-> L-Cysteine [cytosol]

55. t_LGlutamate
   L-Glutamate [boundary] <-> L-Glutamate [cytosol]

56. t_LGlutamine
   L-Glutamine [boundary] <-> L-Glutamine [cytosol]

57. t_LHistidine
   L-Histidine [boundary] <-> L-Histidine [cytosol]

58. t_LInositol
   L-Inositol [boundary] <-> L-Inositol [cytosol]

59. t_LIsoleucine
   L-Isoleucine [boundary] <-> L-Isoleucine [cytosol]

60. t_LLeucine
   L-Leucine [boundary] <-> L-Leucine [cytosol]

61. t_LLysine
   L-Lysine [boundary] <-> L-Lysine [cytosol]

62. t_LMethionine
   L-Methionine [boundary] <-> L-Methionine [cytosol]

63. t_LPhenylalanine
   L-Phenylalanine [boundary] <-> L-Phenylalanine [cytosol]

64. t_LThreonine
   L-Threonine [boundary] <-> L-Threonine [cytosol]

65. t_LTryptophan
   L-Tryptophan [boundary] <-> L-Tryptophan [cytosol]

66. t_LTyrosine
   L-Tyrosine [boundary] <-> L-Tyrosine [cytosol]

67. t_LValine
   L-Valine [boundary] <-> L-Valine [cytosol]

68. t_Maltose
   Maltose [boundary] <-> Maltose [cytosol]

69. t_Niacin
   Niacin [boundary] <-> Niacin [cytosol]

70. t_Ornithine
   Ornithine [boundary] <-> Ornithine [cytosol]

71. t_PPi
   PPi [boundary] <-> PPi [cytosol]

72. t_XAN
   XAN [boundary] <-> XAN [cytosol]

73. t_5Deoxyadenosine
   5'-Deoxyadenosine [boundary] <-> 5'-Deoxyadenosine [cytosol]

74. t_Acetoacetate
   Acetoacetate [boundary] <-> Acetoacetate [cytosol]

75. t_BET
   BET [boundary] <-> BET [cytosol]

76. t_Calomide
   Calomide [boundary] <-> Calomide [cytosol]

77. t_Cbl
   Cbl [boundary] <-> Cbl [cytosol]

78. t_Citrate
   Citrate [boundary] <-> Citrate [cytosol]

79. t_CysGly
   Cys-Gly [boundary] <-> Cys-Gly [cytosol]

80. t_Dulcose
   Dulcose [boundary] <-> Dulcose [cytosol]

81. t_Glycine
   Glycine [boundary] <-> Glycine [cytosol]

82. t_Glycolaldehyde
   Glycolaldehyde [boundary] <-> Glycolaldehyde [cytosol]

83. t_LProline
   L-Proline [boundary] <-> L-Proline [cytosol]

84. t_Maltohexaose
   Maltohexaose [boundary] <-> Maltohexaose [cytosol]

85. t_Methanol
   Methanol [boundary] <-> Methanol [cytosol]

86. t_NAcetylDglucosamine
   N-Acetyl-D-glucosamine [boundary] <-> N-Acetyl-D-glucosamine [cytosol]

87. t_Putrescine
   Putrescine [boundary] <-> Putrescine [cytosol]

88. t_Pyridoxal
   Pyridoxal [boundary] <-> Pyridoxal [cytosol]

89. t_Riboflavin
   Riboflavin [boundary] <-> Riboflavin [cytosol]

90. t_Salicin
   Salicin [boundary] <-> Salicin [cytosol]

91. t_Sorbitol
   Sorbitol [boundary] <-> Sorbitol [cytosol]

92. t_Spermidine
   Spermidine [boundary] <-> Spermidine [cytosol]

93. t_Sucrose
   Sucrose [boundary] <-> Sucrose [cytosol]

94. t_Taurine
   Taurine [boundary] <-> Taurine [cytosol]

95. t_Thiamin
   Thiamin [boundary] <-> Thiamin [cytosol]

96. t_Tryptamine
   Tryptamine [boundary] <-> Tryptamine [cytosol]

97. t_Tyramine
   Tyramine [boundary] <-> Tyramine [cytosol]

98. t_Uracil
   Uracil [boundary] <-> Uracil [cytosol]

99. t_Uridine
   Uridine [boundary] <-> Uridine [cytosol]

100. t_Ursin
   Ursin [boundary] <-> Ursin [cytosol]

101. t_Mn2+
   Mn2+ [boundary] <-> Mn2+ [cytosol]

102. t_Formaldehyde
   Formaldehyde [boundary] <-> Formaldehyde [cytosol]

103. t_Fumarate
   Fumarate [boundary] <-> Fumarate [cytosol]

104. t_Adenine
   Adenine [boundary] <-> Adenine [cytosol]

105. t_Nicotinamide
   Nicotinamide [boundary] <-> Nicotinamide [cytosol]

106. t_4-Hydroxybenzoate
   4-Hydroxybenzoate [boundary] <-> 4-Hydroxybenzoate [cytosol]

107. t_Co2+
   Co2+ [boundary] <-> Co2+ [cytosol]

108. t_D-Glutamate
   D-Glutamate [boundary] <-> D-Glutamate [cytosol]

109. t_Chorismate
   Chorismate [boundary] <-> Chorismate [cytosol]

110. t_Folate
   Folate [boundary] <-> Folate [cytosol]

111. t_N-Acetyl-D-mannosamine
   N-Acetyl-D-mannosamine [boundary] <-> N-Acetyl-D-mannosamine [cytosol]

112. t_Siroheme
   Siroheme [boundary] <-> Siroheme [cytosol]

113. t_Menaquinone 7
   Menaquinone 7 [boundary] <-> Menaquinone 7 [cytosol]

114. NADH dehydrogenase (menaquinone-7 & 4 protons) (rxn13727), EC 1.6.5.3
   NADH [cytosol] + 5 H+ [cytosol] + Menaquinone 7 [cytosol] -> NAD [cytosol] + mql7 [cytosol] + 4 H+ [extracellularC]

115. Nitrite Reductase (rxn13735), EC 1.7.2.2
   3 mql7 [cytosol] + 2 H+ [extracellular] + Nitrite [extracellular] -> 3 Menaquinone 7 [cytosol] + NH3 [extracellular] + 2 H2O [extracellular]

116. NADH dehydrogenase (Menaquinone 7 & 2 protons) (rxn12665)
   NADH [cytosol] + 3 H+ [cytosol] + Menaquinone 7 [cytosol] -> NAD [cytosol] + mql7 [cytosol] + 2 H+ [extracellularC]

117. t_2-Demethylmenaquinone 8
   2-Demethylmenaquinone 8 [boundary] <-> 2-Demethylmenaquinone 8 [cytosol]

118. NADH dehydrogenase (demethylmenaquinone-8 & 3 protons) (periplasm) (rxn08974), EC 1.6.5.3
   NADH [cytosol] + 2-Demethylmenaquinone 8 [cytosol] + H+ [extracellularC] -> NAD [cytosol] + 2-Demethylmenaquinol 8 [cytosol]

119. NADH dehydrogenase (demethylmenaquinone-8 & 2.8 protons) (rxn10124), EC 1.6.5.3
   NADH [cytosol] + 3.8 H+ [cytosol] + 2-Demethylmenaquinone 8 [cytosol] -> NAD [cytosol] + 2-Demethylmenaquinol 8 [cytosol] + 2.8 H+ [extracellularC]

120. t_Menaquinone 8
   Menaquinone 8 [boundary] <-> Menaquinone 8 [cytosol]

121. NADH dehydrogenase (menaquinone-8 & 3 protons) (periplasm) (rxn08973), EC 1.6.5.3
   NADH [cytosol] + 4 H+ [cytosol] + Menaquinone 8 [cytosol] -> NAD [cytosol] + Menaquinol 8 [cytosol] + 3 H+ [extracellularC]

122. NADH dehydrogenase (menaquinone-8 & 2 protons) (rxn10123), EC 1.6.5.3
   NADH [cytosol] + 3 H+ [cytosol] + Menaquinone 8 [cytosol] -> NAD [cytosol] + Menaquinol 8 [cytosol] + 2 H+ [extracellularC]

123. t_Ubiquinone-8
   Ubiquinone-8 [boundary] <-> Ubiquinone-8 [cytosol]

124. t_2-Oxobutyrate
   2-Oxobutyrate [boundary] <-> 2-Oxobutyrate [cytosol]

125. t_Neu5Ac
   Neu5Ac [boundary] <-> Neu5Ac [cytosol]

126. t_Glycerol-3-phosphate
   Glycerol-3-phosphate [boundary] <-> Glycerol-3-phosphate [cytosol]

127. t_H+
   H+ [boundary] <-> H+ [cytosol]

128. t_Nicotinamide ribonucleotide
   Nicotinamide ribonucleotide [boundary] <-> Nicotinamide ribonucleotide [cytosol]

129. t_PAN
   PAN [boundary] <-> PAN [cytosol]

130. t_Pyridoxal phosphate
   Pyridoxal phosphate [boundary] <-> Pyridoxal phosphate [cytosol]

131. t_Zn2+
   Zn2+ [boundary] <-> Zn2+ [cytosol]

132. t_meso-2,6-Diaminopimelate
   meso-2,6-Diaminopimelate [boundary] <-> meso-2,6-Diaminopimelate [cytosol]

133. t_L-Serine
   L-Serine [boundary] <-> L-Serine [cytosol]

134. t_D-Fructose
   D-Fructose [boundary] <-> D-Fructose [cytosol]

135. t_D-Mannose
   D-Mannose [boundary] <-> D-Mannose [cytosol]

136. t_beta D-Galactose
   beta D-Galactose [boundary] <-> beta D-Galactose [cytosol]

137. t_L-Fucose
   L-Fucose [boundary] <-> L-Fucose [cytosol]

138. t_Starch
   Starch [boundary] <-> Starch [cytosol]

139. t_octanoate
   octanoate [boundary] <-> octanoate [cytosol]

140. t_Melibiose
   Melibiose [boundary] <-> Melibiose [cytosol]

141. t_Amylose
   Amylose [boundary] <-> Amylose [cytosol]

142. t_Raffinose_Melitose
   Melitose [boundary] <-> Melitose [cytosol]

143. t_Isovaleric_acid
   Isovaleric acid [boundary] <-> Isovaleric acid [cytosol]

144. t_H2O2
   H2O2 [boundary] <-> H2O2 [cytosol]

145. t_Nitric_oxide
   NO [boundary] <-> NO [cytosol]

146. NADH dehydrogenase (ubiquinone-8 & 3 protons) (periplasm) (rxn08972), EC 1.6.5.3
   NADH [cytosol] + 4 H+ [cytosol] + Ubiquinone-8 [cytosol] -> NAD [cytosol] + Ubiquinol-8 [cytosol] + 3 H+ [extracellularC]

147. NADH:ubiquinone oxidoreductase (rxn06111), EC 1.6.5.3, 1.6.99.3
   QH2 [cytosol] -> Q [cytosol] + 2 H+ [extracellularC]

148. NADH dehydrogenase (ubiquinone-8 & 4 protons) (rxn13726), EC 1.6.5.3
   NADH [cytosol] + 5 H+ [cytosol] + Ubiquinone-8 [cytosol] -> NAD [cytosol] + Ubiquinol-8 [cytosol] + 4 H+ [extracellularC]

149. NADH dehydrogenase (ubiquinone-8 & 3.5 protons) (rxn10122), EC 1.6.5.3
   NADH [cytosol] + 4.5 H+ [cytosol] + Ubiquinone-8 [cytosol] -> NAD [cytosol] + Ubiquinol-8 [cytosol] + 3.5 H+ [extracellularC]

150. t_Sulfite
   Sulfite [boundary] <-> Sulfite [cytosol]

151. Nitrite Reductase (rxn13734), EC 1.7.2.2
   3 methymenaquinol 7 [cytosol] + 2 H+ [extracellular] + Nitrite [extracellular] -> 3 methylmenaquinone 7 [cytosol] + NH3 [extracellular] + 2 H2O [extracellular]

152. NADH dehydrogenase (methylmenaquinone-7 & 4 protons) (rxn13729), EC 1.6.5.3
   NADH [cytosol] + 5 H+ [cytosol] + methylmenaquinone 7 [cytosol] -> NAD [cytosol] + methymenaquinol 7 [cytosol] + 4 H+ [extracellularC]